Teichoic acid biosynthesis in Halobacillus halophilus DSM 2266

Class: Cell wall biogenesis. Proteins placed by automatic annotation (unreviewed entries).

Member: N-acetylglucosaminyldiphosphoundecaprenol N-acetyl-beta-D-mannosaminyltransferase (EC 2.4.1.187). Genes: HBHAL_4452 (I0JRM1), HBHAL_4468 (I0JRN7)
  UDP-N-acetyl-alpha-D-mannosamine + N-acetyl-alpha-D-glucosaminyl-di-trans,octa-cis-undecaprenyl diphosphate = N-acetyl-beta-D-mannosaminyl-(1->4)-N-acetyl-alpha-D-glucosaminyl di-trans,octa-cis-undecaprenyl diphosphate + UDP + H(+) [RHEA:16053]
